Tricarboxylic acid cycle in Mycobacterium decipiens

Class: Carbohydrate metabolism. Proteins placed by automatic annotation (unreviewed entries).

Sub-pathway: succinyl-CoA from 2-oxoglutarate (dehydrogenase route)
Step 1 of 1: dihydrolipoyllysine-residue succinyltransferase (EC 2.3.1.61); oxoglutarate dehydrogenase (succinyl-transferring) (EC 1.2.4.2); 2-oxoglutarate decarboxylase (EC 4.1.1.71); 2-hydroxy-3-oxoadipate synthase (EC 2.2.1.5). Genes: B8W66_19545 (A0A1X2LQL5)
  N(6)-[(R)-dihydrolipoyl]-L-lysyl-[protein] + succinyl-CoA = N(6)-[(R)-S(8)-succinyldihydrolipoyl]-L-lysyl-[protein] + CoA [RHEA:15213]
  N(6)-[(R)-lipoyl]-L-lysyl-[protein] + 2-oxoglutarate + H(+) = N(6)-[(R)-S(8)-succinyldihydrolipoyl]-L-lysyl-[protein] + CO2 [RHEA:12188]
  2-oxoglutarate + H(+) = succinate semialdehyde + CO2 [RHEA:10524]
  glyoxylate + 2-oxoglutarate + H(+) = 2-hydroxy-3-oxoadipate + CO2 [RHEA:14341]

Sub-pathway: succinate from succinyl-CoA (ligase route)
Step 1 of 1: succinate--CoA ligase (ADP-forming) (EC 6.2.1.5); succinate--CoA ligase (GDP-forming) (EC 6.2.1.4). Genes: sucD (B8W66_10750, A0A1X2LV75), sucC (B8W66_10745, A0A1X2LWJ9)
  succinate + ATP + CoA = succinyl-CoA + ADP + phosphate [RHEA:17661]
  GTP + succinate + CoA = succinyl-CoA + GDP + phosphate [RHEA:22120]

Sub-pathway: fumarate from succinate (eukaryal route)
Step 1 of 1: succinate dehydrogenase (EC 1.3.5.1). Genes: B8W66_01130 (A0A1X2M098)
  a quinone + succinate = fumarate + a quinol [RHEA:40523]

Sub-pathway: (S)-malate from fumarate
Step 1 of 1: fumarate hydratase (EC 4.2.1.2). Genes: aspA (B8W66_20545, A0A1X2LQ58)
  (S)-malate = fumarate + H2O [RHEA:12460]

Sub-pathway: oxaloacetate from (S)-malate (quinone route)
Step 1 of 1: malate dehydrogenase (quinone) (EC 1.1.5.4). Genes: mqo (B8W66_04850, A0A1X2M006)
  (S)-malate + a quinone = a quinol + oxaloacetate [RHEA:46012]

Sub-pathway: isocitrate from oxaloacetate
Step 1 of 2: citrate synthase (unknown stereospecificity) (EC 2.3.3.16); citrate (Si)-synthase (EC 2.3.3.1). Genes: B8W66_17090 (A0A1X2LRX9), B8W66_00590 (A0A1X2M087)
  oxaloacetate + acetyl-CoA + H2O = citrate + CoA + H(+) [RHEA:16845]
Step 2 of 2: aconitate hydratase (EC 4.2.1.3); 2-methylisocitrate dehydratase (EC 4.2.1.99). Genes: acnA (B8W66_11320, A0A1X2LUT0)
  citrate = D-threo-isocitrate [RHEA:10336]
  (2S,3R)-3-hydroxybutane-1,2,3-tricarboxylate = 2-methyl-cis-aconitate + H2O [RHEA:17941]
